Target: HRH2
Organism: Homo sapiens
Evidence: text mining, prediction, high-throughput screens or automatic expansion of pathway diagrams; not curated as such by hand
Identifier: P25021
Protein name: Histamine H2 receptor

Text-mined or predicted regulation:
Transcription factors without a cited paper, each regulates transcription of HRH2: BHLHE22 [ReMap, DoRothEA confidence D]; CEBPA, CTCF, EGR1, ETS1, SOX2, TAL1 [PAZAR, DoRothEA confidence D]; RUNX1, SPI1 [ARACNe-GTEx, PAZAR, DoRothEA confidence D]; STAT3 [ENCODE-proximal]